A KEGG organism pathway
Organism: Tsukamurella sp. PLM1 (Prokaryotes > Bacteria > Actinomycetota > Tsukamurella)
Genes are placed on KEGG's reference pathway by orthology. The organism may not use every step.

Reaction sequence 1 (genes listed for only part of it):
1) L-Aspartate => Iminoaspartate. Reaction R00481 or R07410 or R07407. No gene is listed for this step.
2) Iminoaspartate => Quinolinate. Quinolinate + 2 H2O + Orthophosphate <=> Iminoaspartate + Glycerone phosphate (R04292, EC 2.5.1.72). Catalysed by quinolinate synthase: nadA (MTP03_22410).
3) Quinolinate => Nicotinate D-ribonucleotide. Nicotinate D-ribonucleotide + Diphosphate + CO2 <=> Quinolinate + 5-Phospho-alpha-D-ribose 1-diphosphate (R03348, EC 2.4.2.19). Catalysed by nicotinate-nucleotide pyrophosphorylase (carboxylating): nadC (MTP03_22440).
4) Nicotinate D-ribonucleotide <=> Deamino-NAD+. ATP + Nicotinate D-ribonucleotide <=> Diphosphate + Deamino-NAD+ (R03005, EC 2.7.7.18). Catalysed by nicotinate-nucleotide adenylyltransferase: nadD (MTP03_32490).
5) Deamino-NAD+ => NAD+. ATP + Deamino-NAD+ + L-Glutamine + H2O <=> AMP + Diphosphate + NAD+ + L-Glutamate (R00257, EC 6.3.5.1). Catalysed by NAD+ synthase (glutamine-hydrolysing): MTP03_31020.

Further reactions:
* Maleic acid <=> Fumarate (R01087, EC 5.2.1.1). Catalysed by maleate isomerase: maiA_1 (MTP03_44440), maiA_2 (MTP03_44750).
* Succinate semialdehyde => Succinate. Succinate semialdehyde + NAD+ + H2O <=> Succinate + NADH + H+ (R00713, EC 1.2.1.16). Catalysed by succinate-semialdehyde dehydrogenase / glutarate-semialdehyde dehydrogenase: MTP03_35970, MTP03_42910, MTP03_46280, gabD2 (MTP03_01020), MTP03_07520.
* Succinate semialdehyde => Succinate. Succinate semialdehyde + NADP+ + H2O <=> Succinate + NADPH + H+ (R00714, EC 1.2.1.16, 1.2.1.79). Catalysed by succinate-semialdehyde dehydrogenase / glutarate-semialdehyde dehydrogenase: MTP03_35970, MTP03_42910, MTP03_46280, gabD2, MTP03_07520.
* Nicotinate D-ribonucleotide <=> Nicotinate. Nicotinate D-ribonucleotide + Diphosphate + ADP + Orthophosphate <=> Nicotinate + 5-Phospho-alpha-D-ribose 1-diphosphate + ATP + H2O + H+ (R01724, EC 6.3.4.21). Catalysed by nicotinate phosphoribosyltransferase: pncB (MTP03_13700).
* Nicotinate D-ribonucleotide => Nicotinate D-ribonucleoside. Nicotinate D-ribonucleotide + H2O <=> Nicotinate D-ribonucleoside + Orthophosphate (R03346, EC 3.1.3.5). Catalysed by 5'-nucleotidase: MTP03_24340; 5'-nucleotidase: nagD (MTP03_04500); 5'/3'-nucleotidase: MTP03_15040.
* Nicotinate D-ribonucleoside <=> Nicotinate. Nicotinate D-ribonucleoside + Orthophosphate <=> Nicotinate + alpha-D-Ribose 1-phosphate + H+ (R02295, EC 2.4.2.1). Catalysed by purine-nucleoside phosphorylase: MTP03_37310.
* Deamino-NAD+ => Nicotinate D-ribonucleotide. Deamino-NAD+ + H2O <=> AMP + Nicotinate D-ribonucleotide (R03004, EC 3.6.1.22, 3.6.1.9). Catalysed by NAD+ diphosphatase: MTP03_35530; nucleoside triphosphate diphosphatase: MTP03_10110.
* Nicotinamide => Nicotinate. Nicotinamide + H2O <=> Nicotinate + Ammonia (R01268, EC 3.5.1.19). Catalysed by nicotinamidase/pyrazinamidase: MTP03_13690.
* NAD+ => Nicotinamide D-ribonucleotide. NAD+ + H2O <=> AMP + Nicotinamide D-ribonucleotide (R00103, EC 3.6.1.22, 3.6.1.9). Catalysed by NAD+ diphosphatase: MTP03_35530; nucleoside triphosphate diphosphatase: MTP03_10110.
* Nicotinamide D-ribonucleotide <=> NAD+. ATP + Nicotinamide D-ribonucleotide <=> Diphosphate + NAD+ (R00137, EC 2.7.7.18). Catalysed by nicotinate-nucleotide adenylyltransferase: nadD.
* NAD+ => Nicotinamide. NAD+ + Histone N6-acetyl-L-lysine + H2O <=> Nicotinamide + Histone-L-lysine + O-Acetyl-ADP-ribose + H+ (R10633, EC 2.3.1.286). Catalysed by NAD-dependent protein deacetylase/lipoamidase: MTP03_13950.
* NAD+ => Nicotinamide. NAD+ + Protein N6-acetyl-L-lysine + H2O <=> Nicotinamide + Protein lysine + O-Acetyl-ADP-ribose + H+ (R10634, EC 2.3.1.286). Catalysed by NAD-dependent protein deacetylase/lipoamidase: MTP03_13950.
* NAD+ <=> NADP+. NADPH + NAD+ + H+ <=> NADP+ + NADH + H+ (R13176, EC 7.1.1.1). Catalysed by proton-translocating NAD(P)+ transhydrogenase subunit alpha: pntA (MTP03_02000); proton-translocating NAD(P)+ transhydrogenase subunit beta: pntB (MTP03_02010).
* Nicotinamide D-ribonucleotide => Nicotinate D-ribonucleotide. Nicotinamide D-ribonucleotide + H2O <=> Nicotinate D-ribonucleotide + Ammonia (R02322, EC 3.5.1.42). Catalysed by nicotinamide-nucleotide amidase: MTP03_19610.
* Nicotinamide D-ribonucleotide => Nicotinamide-beta-riboside. Nicotinamide D-ribonucleotide + H2O <=> Nicotinamide-beta-riboside + Orthophosphate (R02323, EC 3.1.3.5). Catalysed by 5'-nucleotidase: MTP03_24340; 5'-nucleotidase: nagD; 5'/3'-nucleotidase: MTP03_15040.
* Nicotinamide-beta-riboside <=> Nicotinamide. Nicotinamide-beta-riboside + Orthophosphate <=> Nicotinamide + alpha-D-Ribose 1-phosphate (R02294, EC 2.4.2.1). Catalysed by purine-nucleoside phosphorylase: MTP03_37310.

Name of this pathway: Nicotinate and nicotinamide metabolism - Tsukamurella sp. PLM1
KEGG pathway tsd00760
Class: Metabolism > Metabolism of cofactors and vitamins
